Pathway: Lipoic acid metabolism - Sphingosinicella wutangchuni LY54
KEGG pathway swu00785
Organism: Sphingosinicella wutangchuni LY54 (Prokaryotes > Bacteria > Alphaproteobacteria > Sphingomonas)
Projected from a reference pathway through KEGG orthologs, so not all of it need apply to this organism.
Only part of this genome's gene assignments is listed here.
Class: Metabolism > Metabolism of cofactors and vitamins

[Glycine cleavage system (module M00621, partly present)]
1) Glycine + Lipoylprotein => [Protein]-S8-aminomethyldihydrolipoyllysine + CO2. Reaction R03425.
2) [Protein]-S8-aminomethyldihydrolipoyllysine + Tetrahydrofolate <=> Dihydrolipoylprotein + 5,10-Methylenetetrahydrofolate + Ammonia (R04125, EC 2.1.2.10). Catalysed by glycine cleavage system T protein (aminomethyltransferase): gcvT (SH591_02585).
3) Dihydrolipoylprotein <=> Lipoylprotein. Dihydrolipoylprotein + NAD+ <=> Lipoylprotein + NADH + H+ (R03815, EC 1.8.1.4). Catalysed by dihydrolipoyl dehydrogenase: lpdA (SH591_10060), lpdA (SH591_10235).
4) From the substrate of step 2: Glycine + Tetrahydrofolate => Ammonia + 5,10-Methylenetetrahydrofolate. Glycine + Tetrahydrofolate + NAD+ <=> 5,10-Methylenetetrahydrofolate + Ammonia + CO2 + NADH + H+ (R01221, EC 1.4.1.27). Catalysed by dihydrolipoyl dehydrogenase: lpdA; glycine cleavage system T protein (aminomethyltransferase): gcvT.

[Further reactions]
  Enzyme N6-(dihydrolipoyl)lysine <=> Enzyme N6-(lipoyl)lysine. Enzyme N6-(dihydrolipoyl)lysine + NAD+ <=> Enzyme N6-(lipoyl)lysine + NADH + H+ (R07618, EC 1.8.1.4). Catalysed by dihydrolipoyl dehydrogenase: lpdA.
